One subsystem of Path2Models BMID000000140895, a genome-scale metabolic model of Caldicellulosiruptor kristjanssonii (strain ATCC 700853 / DSM 12137 / I77R1B): 1 reaction and 1 gene.
The model assigns no subsystems; reactions are grouped by the KEGG pathway of their KEGG reaction, so a group may be only a fragment of its pathway. Arrows are two-way because the pipeline did not curate directions.

reaction | equation | compartment | EC | gene rule | PMID
delta2-isopentenyl-diphosphate:tRNA isopentenyltransferase | Dimethylallyl diphosphate + polynucleotide <-> diphosphate(3-) + tRNA containing 6-isopentenyladenosine | intracellular | 2.5.1.75, 2.5.1.8 | Calkr_1483 | -

Subsystem: Zeatin biosynthesis